ABC transporters - Desulfobacter hydrogenophilus
KEGG pathway dhg02010
Organism: Desulfobacter hydrogenophilus (Prokaryotes > Bacteria > Thermodesulfobacteriota > Desulfobacter)
Genes are placed on KEGG's reference pathway by orthology. The organism may not use every step.
Only part of this genome's gene assignments is listed here.
Class: Environmental Information Processing > Membrane transport

Interactions and regulation (reference wiring, genes placed by orthology)
- Orthophosphate is linked to the complex of EYB58_05565 [pstB]/EYB58_17270 [pstB]/EYB58_19675 [pstB] + pstS (relation type not given).
- Tungstate is linked to EYB58_17745 [tupC] (relation type not given).
- Alkanesulfonate is linked to EYB58_17710 [ssuB] (relation type not given).
- Spermidine/Putrescine is linked to potA/EYB58_02660 [potA]/EYB58_16485 [potA] (relation type not given).
- Thiamine is linked to EYB58_03405 [thiQ] (relation type not given).
- Molybdate is linked to the complex of modC + EYB58_12055 [modA] (relation type not given).
- L-Amino acid is linked to EYB58_00835 [aapP] (relation type not given).
- Lipopolysaccharide is linked to the complex of lptB + lptG + lptF (relation type not given).
- Betaine/Choline/L-Proline is linked to proV/EYB58_04330 [proV] (relation type not given).
- L-Valine/L-Leucine/L-Isoleucine is linked to the complex of EYB58_21795 [livM] + EYB58_05205 [livK]/EYB58_11010 [livK]/EYB58_13910 [livK] (relation type not given).
- Phospholipid is linked to the complex of EYB58_22465 [mlaF] + EYB58_19695 [mlaC] (relation type not given).
- Adenosine/Inosine/Uridine is linked to EYB58_21590 [nupC] (relation type not given).
- Zinc cation is linked to EYB58_04520 [znuC] (relation type not given).
- Cobalt ion is linked to the complex of cbiQ + cbiM (relation type not given).
- Nickel is linked to the complex of cbiQ + cbiM (relation type not given).
- Biotin is linked to EYB58_03360 [ecfT] (relation type not given).

Genes
- EYB58_21795: branched-chain amino acid ABC transporter permease [K01998]
- EYB58_05205: branched-chain amino acid ABC transporter substrate-binding protein [K01999]
- EYB58_11010: ABC transporter substrate-binding protein [K01999]
- EYB58_13910: ABC transporter substrate-binding protein [K01999]
- EYB58_04330: glycine betaine/L-proline ABC transporter ATP-binding protein [K02000; EC 7.6.2.9]
- proV (EYB58_21555): (GenBank) proline/glycine betaine ABC transporter ATP-binding protein ProV [K02000; EC 7.6.2.9]
- cbiM (EYB58_21475): cobalt/nickel transport system permease protein [K02007]
- cbiQ (EYB58_21880): cobalt/nickel transport system permease protein [K02008]
- modC (EYB58_03505): (GenBank) molybdenum ABC transporter ATP-binding protein [K02017; EC 7.3.2.5]
- EYB58_12055: ABC transporter substrate-binding protein [K02020]
- EYB58_05565: phosphate ABC transporter ATP-binding protein [K02036; EC 7.3.2.1]
- EYB58_17270: ATP-binding cassette domain-containing protein [K02036; EC 7.3.2.1]
- EYB58_19675: phosphate ABC transporter ATP-binding protein [K02036; EC 7.3.2.1]
- pstS (EYB58_05550): phosphate ABC transporter substrate-binding protein PstS [K02040]
- EYB58_03405: ABC transporter ATP-binding protein [K02062; EC 7.6.2.15]
- EYB58_22465: ATP-binding cassette domain-containing protein [K02065]
- EYB58_17745: ATP-binding cassette domain-containing protein [K06857; EC 7.3.2.6]
- lptB (EYB58_11360): (GenBank) LPS export ABC transporter ATP-binding protein [K06861; EC 7.5.2.5]
- lptF (EYB58_13185): lipopolysaccharide export system permease protein [K07091]
- EYB58_19695: ABC transporter substrate-binding protein [K07323]
- ftsE (EYB58_04210): cell division transport system ATP-binding protein [K09812]
- EYB58_04520: ABC transporter ATP-binding protein [K09817; EC 7.2.2.20]
- EYB58_00835: amino acid ABC transporter ATP-binding protein [K09972; EC 7.4.2.1]
- EYB58_02660: ABC transporter ATP-binding protein [K11072; EC 7.6.2.11]
- potA (EYB58_15730): (GenBank) spermidine/putrescine ABC transporter ATP-binding protein PotA [K11072; EC 7.6.2.11]
- EYB58_16485: ABC transporter ATP-binding protein [K11072; EC 7.6.2.11]
- EYB58_01275: ABC transporter ATP-binding protein [K11085; EC 7.5.2.6]
- lptG (EYB58_13190): lipopolysaccharide export system permease protein [K11720]
- EYB58_17710: ABC transporter ATP-binding protein [K15555; EC 7.6.2.14]
- EYB58_03360: energy-coupling factor transporter transmembrane protein EcfT [K16785]
- EYB58_09450: ATP-binding cassette, subfamily B, multidrug efflux pump [K18887]
- EYB58_09455: ATP-binding cassette, subfamily B, multidrug efflux pump [K18888]
- EYB58_21590: ABC transporter permease [K23536]
